Phytyl-PP biosynthesis

Organism: Ipomoea triloba
Source: Plant Reactome R-ITR-1119602; GO: phytyl diphosphate biosynthetic process (GO:0033521)

Inferred computationally, by protein orthology, from the curated rice pathway; names of forms and residue numbers follow that pathway's proteins.

Parent pathway: Secondary metabolism

Steps in order:

Step 1. geranylgeranyl diphosphate+NADPH->dihydrogeranylgeranyl-PP+NADP+
Inputs: geranylgeranyl diphosphate + NADPH
Outputs: dihydrogeranylgeranyl-PP + NADP+
Takes place in: plastid stroma
Catalysed by: LOC116010427, oxidoreductase activity, acting on the CH-CH group of donors, NAD or NADP as acceptor (EC 1.3.1)
Where:
  geranylgeranyl diphosphate = 2-trans,6-trans,10-trans-geranylgeranyl diphosphate
Next: step 2

Step 2. dihydrogeranylgeranyl-PP+NADPH->tetrahydrogeranylgeranyl-PP+NADP+
Inputs: NADPH + dihydrogeranylgeranyl-PP
Outputs: tetrahydrogeranylgeranyl-PP + NADP+
Takes place in: plastid stroma
Catalysed by: LOC116010427, oxidoreductase activity, acting on the CH-CH group of donors, NAD or NADP as acceptor (EC 1.3.1)
Next: step 3

Step 3. tetrahydrogeranylgeranyl-PP+NADPH->phytyl-PP+NADP+
Inputs: tetrahydrogeranylgeranyl-PP + NADPH
Outputs: phytyl-PP + NADP+
Takes place in: plastid stroma
Catalysed by: LOC116010427, oxidoreductase activity, acting on the CH-CH group of donors, NAD or NADP as acceptor (EC 1.3.1)
Where:
  phytyl-PP = (E)-3,7,11,15-tetramethylhexadec-2-en-1-yl diphosphate

Participating genes (1): LOC116010427